Organism: Candidatus Nitrosarchaeum limnium BG20. Proteins placed by automatic annotation (unreviewed entries).

Member: archaetidylinositol phosphate synthase (EC 2.7.8.39). Genes: BG20_I1649 (S2EBG5)
  CDP-2,3-bis-O-(phytanyl)-sn-glycerol + 1D-myo-inositol 3-phosphate = saturated 1-archaetidyl-1D-myo-inositol 3-phosphate + CMP + H(+) [RHEA:36823]

Pathway: phospholipid metabolism (lipid metabolism) in Candidatus Nitrosarchaeum limnium BG20.
